One subsystem of AGORA2 Prevotella oulorum ATCC 43324, a genome-scale metabolic model of Prevotella oulorum ATCC 43324, version 2.01: 18 reactions and 4 genes.
Reactions are grouped by the subsystem they have in other AGORA2 strains.

1. Hydrolysis of L-alanyl-L-aspartate, EC 3.4.11.23
   L-alanyl-L-aspartate + H2O ⇌ L-alanine + L-aspartate  (cytoplasm)
   Genes: B5D19_RS11775 or B5D19_RS10030 or B5D19_RS09065 or B5D19_RS11700
   MetaNetX MNXR63966

2. Hydrolysis of L-alanyl-L-glutamine, EC 3.4.11.23
   L-alanyl-L-glutamine + H2O ⇌ L-alanine + L-glutamine  (cytoplasm)
   Genes: B5D19_RS11775 or B5D19_RS10030 or B5D19_RS11700 or B5D19_RS09065
   MetaNetX MNXR63967

3. Hydrolysis of L-alanyl-L-glutamate, EC 3.4.11.23
   L-alanyl-L-glutamate + H2O ⇌ L-alanine + L-glutamate  (cytoplasm)
   Genes: B5D19_RS11775 or B5D19_RS10030 or B5D19_RS11700 or B5D19_RS09065
   MetaNetX MNXR46338

4. Hydrolysis of L-alanylglycine, EC 3.4.11.23
   L-alanylglycine + H2O ⇌ L-alanine + Glycine  (cytoplasm)
   Genes: B5D19_RS11775 or B5D19_RS10030 or B5D19_RS11700 or B5D19_RS09065
   MetaNetX MNXR63968

5. Hydrolysis of L-alanyl-L-histidine, EC 3.4.11.23
   L-alanyl-L-histidine + H2O ⇌ L-alanine + L-histidine  (cytoplasm)
   Genes: B5D19_RS10030 or B5D19_RS11775 or B5D19_RS11700 or B5D19_RS09065
   MetaNetX MNXR63969

6. Hydrolysis of L-alanyl-L-leucine, EC 3.4.11.23
   L-alanyl-L-leucine + H2O ⇌ L-alanine + L-leucine  (cytoplasm)
   Genes: B5D19_RS10030 or B5D19_RS11775 or B5D19_RS11700 or B5D19_RS09065
   MetaNetX MNXR14387

7. Hydrolysis of L-alanyl-L-threonine, EC 3.4.11.23
   L-alanyl-L-threonine + H2O ⇌ L-alanine + L-threonine  (cytoplasm)
   Genes: B5D19_RS11775 or B5D19_RS10030 or B5D19_RS11700 or B5D19_RS09065
   MetaNetX MNXR80879

8. Hydrolysis of L-methionyl-L-alanine, EC 3.4.11.23
   H2O + L-methionyl-L-alanine ⇌ L-alanine + L-methionine  (cytoplasm)
   Genes: B5D19_RS10030 or B5D19_RS11775 or B5D19_RS11700 or B5D19_RS09065
   MetaNetX MNXR80876

9. Hydrolysis of Glycyl-L-methionine, EC 3.4.11.23
   Glycyl-L-methionine + H2O ⇌ Glycine + L-methionine  (cytoplasm)
   Genes: B5D19_RS11775 or B5D19_RS10030 or B5D19_RS11700 or B5D19_RS09065
   MetaNetX MNXR63965

10. Hydrolysis of Glycyl-L-asparagine, EC 3.4.11.23
   Glycyl-L-asparagine + H2O ⇌ L-asparagine + Glycine  (cytoplasm)
   Genes: B5D19_RS10030 or B5D19_RS11775 or B5D19_RS09065 or B5D19_RS11700
   MetaNetX MNXR63971

11. Hydrolysis of Glycyl-L-aspartate, EC 3.4.11.23
   Glycyl-L-aspartate + H2O ⇌ L-aspartate + Glycine  (cytoplasm)
   Genes: B5D19_RS10030 or B5D19_RS11775 or B5D19_RS11700 or B5D19_RS09065
   MetaNetX MNXR63975

12. Hydrolysis of Glycyl-L-glutamine, EC 3.4.11.23
   Glycyl-L-glutamine + H2O ⇌ L-glutamine + Glycine  (cytoplasm)
   Genes: B5D19_RS11775 or B5D19_RS10030 or B5D19_RS09065 or B5D19_RS11700
   MetaNetX MNXR63972

13. Hydrolysis of Glycyl-L-glutamate, EC 3.4.11.23
   Glycyl-L-glutamate + H2O ⇌ L-glutamate + Glycine  (cytoplasm)
   Genes: B5D19_RS11775 or B5D19_RS10030 or B5D19_RS11700 or B5D19_RS09065
   MetaNetX MNXR63973

14. Hydrolysis of Glycylleucine, EC 3.4.11.2
   Glycylleucine + H2O ⇌ Glycine + L-leucine  (cytoplasm)
   Genes: B5D19_RS11775 or B5D19_RS10030 or B5D19_RS11700 or B5D19_RS09065
   MetaNetX MNXR100349

15. Hydrolysis of Glycylphenylalanine, EC 3.4.11.2
   Glycylphenylalanine + H2O ⇌ Glycine + L-phenylalanine  (cytoplasm)
   Genes: B5D19_RS11775 or B5D19_RS10030 or B5D19_RS09065 or B5D19_RS11700
   MetaNetX MNXR100357

16. Hydrolysis of Prolylglycine, EC 3.4.13.18
   Glycylproline + H2O ⇌ Glycine + L-proline  (cytoplasm)
   Genes: B5D19_RS10030 or B5D19_RS11775 or B5D19_RS09065 or B5D19_RS11700
   MetaNetX MNXR100360

17. Hydrolysis of Glycyl-L-tyrosine, EC 3.4.11.23
   Glycyl-L-tyrosine + H2O ⇌ Glycine + L-tyrosine  (cytoplasm)
   Genes: B5D19_RS10030 or B5D19_RS11775 or B5D19_RS11700 or B5D19_RS09065
   MetaNetX MNXR29607

18. Gly-Cys aminopeptidase
   Gly-Cys + H2O → L-cysteine + Glycine  (cytoplasm)
   Genes: B5D19_RS10030 or B5D19_RS11775 or B5D19_RS09065 or B5D19_RS11700
   MetaNetX MNXR29604

Subsystem: Peptide metabolism